Gut microbiome atlas model msp_0363: Citrate cycle (TCA cycle)
Organism: Bacteroides cutis (metagenomic species pangenome msp_0363)
12 reactions.
The model file names no subsystems; reactions are grouped by the subsystem or pathway that their identifiers have in BiGG, VMH, KEGG or MetaCyc, so a group may be only a fragment of its pathway.

reaction | equation | compartment | EC | gene rule | PMID
rxn00199: Oxalosuccinate:NADP+ oxidoreductase (decarboxylating) | H+ + Oxalosuccinate => CO2 + 2-Oxoglutarate | cytosol | 1.1.1.42 | - | -
rxn14048: 2-oxoglutarate:ferredoxin oxidoreductase (decarboxylating) | CoA + 2-Oxoglutarate + 2 Oxidizedferredoxin => CO2 + 2 H+ + Succinyl-CoA + 2 Reducedferredoxin | cytosol | 1.2.7.3 | - | -
rxn00285: Succinate:CoA ligase (ADP-forming) | ATP + CoA + Succinate <=> ADP + Phosphate + Succinyl-CoA | cytosol | 6.2.1.4, 6.2.1.5 | - | -
rxn01872: succinyl-CoA:enzyme N6-(dihydrolipoyl)lysine S-succinyltransferase | Succinyl-CoA + Dihydrolipoamide <=> CoA + S-Succinyldihydrolipoamide | cytosol | 2.3.1.61 | - | -
rxn00248: (S)-malate:NAD+ oxidoreductase | NAD + L-Malate <=> NADH + Oxaloacetate + H+ | cytosol | 1.1.1.37 | - | -
rxn00250: Pyruvate:carbon-dioxide ligase (ADP-forming) | ATP + Pyruvate + H2CO3 <=> ADP + Phosphate + Oxaloacetate + H+ | cytosol | 6.4.1.1 | - | -
rxn00256: Citrate oxaloacetate-lyase ((pro-3S)-CH2COO- -> acetyl-CoA) | H2O + Acetyl-CoA + Oxaloacetate => CoA + H+ + Citrate | cytosol | 2.3.3.1, 2.3.3.3, 4.1.3.7 | - | -
rxn00974: citrate hydro-lyase | Citrate <=> H2O + cis-Aconitate | cytosol | 4.2.1.3, 4.2.1.4 | - | -
rxn01388: isocitrate hydro-lyase | Isocitrate <=> H2O + cis-Aconitate | cytosol | 4.2.1.3 | - | -
rxn00799: (S)-Malate hydro-lyase | L-Malate <=> H2O + Fumarate | cytosol | 4.2.1.2 | - | -
rxn06109: Succinate:ubiquinone oxidoreductase | Succinate + Q <=> Fumarate + QH2 | cytosol | 1.3.5.1 | - | -
rxn01387: Isocitrate:NADP+ oxidoreductase (decarboxylating) | NADPH + H+ + Oxalosuccinate => NADP + Isocitrate | cytosol | 1.1.1.42 | - | -